Organism: Quercus suber
Source: CorkoakCyc enzyme list, placed on PMN pathways by enzyme name (computationally predicted pathway/genome database)

Reactions in order:
1. an acetoacetyl-[acp] + NADPH + H+ => a (3R)-3-hydroxybutanoyl-[acp] + NADP+ (EC 1.1.1.100)
   no enzyme is linked to this step in the database
2. a (3R)-3-hydroxybutanoyl-[acp] => H2O + a (2E)-but-2-enoyl-[acp] (EC 4.2.1.59)
   no enzyme is linked to this step in the database
3. a (2E)-but-2-enoyl-[acp] + NADPH + H+ => a butanoyl-[acp] + NADP+ (EC 1.3.1.39, 1.3.1.10)
   no enzyme is linked to this step in the database
4. a butanoyl-[acp] + a malonyl-[acp] + H+ => a 3-oxohexanoyl-[acp] + CO2 + a soluble [acyl-carrier protein] (EC 2.3.1.179, 2.3.1.41)
   no enzyme is linked to this step in the database
5. a 3-oxohexanoyl-[acp] + NADPH + H+ => a (3R)-3-hydroxyhexanoyl-[acp] + NADP+ (EC 1.1.1.100)
   no enzyme is linked to this step in the database
6. a (3R)-3-hydroxyhexanoyl-[acp] => a (2E)-hex-2-enoyl-[acp] + H2O (EC 4.2.1.59)
   no enzyme is linked to this step in the database
7. a (2E)-hex-2-enoyl-[acp] + NADPH + H+ => a hexanoyl-[acp] + NADP+ (EC 1.3.1.39, 1.3.1.10)
   no enzyme is linked to this step in the database
8. a hexanoyl-[acp] + a malonyl-[acp] + H+ => a 3-oxooctanoyl-[acp] + CO2 + a soluble [acyl-carrier protein] (EC 2.3.1.179, 2.3.1.41)
   no enzyme is linked to this step in the database
9. a 3-oxooctanoyl-[acp] + NADPH + H+ => a (3R)-3-hydroxyoctanoyl-[acp] + NADP+ (EC 1.1.1.100)
   no enzyme is linked to this step in the database
10. a (3R)-3-hydroxyoctanoyl-[acp] => a (2E)-oct-2-enoyl-[acp] + H2O (EC 4.2.1.59)
   no enzyme is linked to this step in the database
11. a (2E)-oct-2-enoyl-[acp] + NADPH + H+ => an octanoyl-[acp] + NADP+ (EC 1.3.1.39, 1.3.1.10)
   no enzyme is linked to this step in the database
12. an octanoyl-[acp] + a malonyl-[acp] + H+ => a 3-oxodecanoyl-[acp] + CO2 + a soluble [acyl-carrier protein] (EC 2.3.1.179, 2.3.1.41)
   no enzyme is linked to this step in the database
13. a 3-oxodecanoyl-[acp] + NADPH + H+ => a (3R)-3-hydroxydecanoyl-[acp] + NADP+ (EC 1.1.1.100)
   no enzyme is linked to this step in the database
14. a (3R)-3-hydroxydecanoyl-[acp] => a (2E)-dec-2-enoyl-[acp] + H2O (EC 4.2.1.59)
   no enzyme is linked to this step in the database
15. a (2E)-dec-2-enoyl-[acp] + NADPH + H+ => a decanoyl-[acp] + NADP+ (EC 1.3.1.104, 1.3.1.10, 1.3.1.39)
   no enzyme is linked to this step in the database
16. a decanoyl-[acp] + a malonyl-[acp] + H+ => a 3-oxododecanoyl-[acp] + CO2 + a soluble [acyl-carrier protein] (EC 2.3.1.179, 2.3.1.41)
   no enzyme is linked to this step in the database
17. a 3-oxododecanoyl-[acp] + NADPH + H+ => a (3R)-3-hydroxydodecanoyl-[acp] + NADP+ (EC 1.1.1.100)
   no enzyme is linked to this step in the database
18. a (3R)-3-hydroxydodecanoyl-[acp] => a (2E)-dodec-2-enoyl-[acp] + H2O (EC 4.2.1.59)
   no enzyme is linked to this step in the database
19. a (2E)-dodec-2-enoyl-[acp] + NADPH + H+ => a dodecanoyl-[acp] + NADP+ (EC 1.3.1.104, 1.3.1.10, 1.3.1.39)
   no enzyme is linked to this step in the database
20. a dodecanoyl-[acp] + a malonyl-[acp] + H+ => a 3-oxotetradecanoyl-[acp] + CO2 + a soluble [acyl-carrier protein] (EC 2.3.1.41, 2.3.1.179)
   no enzyme is linked to this step in the database
21. a 3-oxotetradecanoyl-[acp] + NADPH + H+ => a (3R)-3-hydroxytetradecanoyl-[acp] + NADP+ (EC 1.1.1.100)
   no enzyme is linked to this step in the database
22. a (3R)-3-hydroxytetradecanoyl-[acp] => a (2E)-tetradec-2-enoyl-[acp] + H2O (EC 4.2.1.59)
   no enzyme is linked to this step in the database
23. a (2E)-tetradec-2-enoyl-[acp] + NADPH + H+ => a myristoyl-[acp] + NADP+ (EC 1.3.1.104, 1.3.1.10, 1.3.1.39)
   no enzyme is linked to this step in the database
24. a myristoyl-[acp] + a malonyl-[acp] + H+ => a 3-oxohexadecanoyl-[acp] + CO2 + a soluble [acyl-carrier protein] (EC 2.3.1.179, 2.3.1.41)
   no enzyme is linked to this step in the database
25. a 3-oxohexadecanoyl-[acp] + NADPH + H+ => a (3R)-3-hydroxyhexadecanoyl-[acp] + NADP+ (EC 1.1.1.100)
   no enzyme is linked to this step in the database
26. a (3R)-3-hydroxyhexadecanoyl-[acp] => H2O + a (2E)-hexadec-2-enoyl-[acp] (EC 4.2.1.59)
   no enzyme is linked to this step in the database
27. a (2E)-hexadec-2-enoyl-[acp] + NADPH + H+ => a palmitoyl-[acp] + NADP+ (EC 1.3.1.104, 1.3.1.10, 1.3.1.39)
   no enzyme is linked to this step in the database
28. a palmitoyl-[acp] + H2O => palmitate + a soluble [acyl-carrier protein] + H+ (EC 3.1.2.14)
   no enzyme is linked to this step in the database
29. palmitate + coenzyme A + ATP => palmitoyl-CoA + diphosphate + AMP (EC 6.2.1.3)
   enzyme: palmitate-CoA ligase, encoded by LOC112018792, LOC112007141, LOC112023111, LOC112023881, LOC111993942, LOC111983222, LOC112029596, LOC112029607, LOC111983794, LOC111999570, LOC112037504, LOC112038692, LOC112001623

Genes (13): LOC112018792, LOC112007141, LOC112023111, LOC112023881, LOC111993942, LOC111983222, LOC112029596, LOC112029607, LOC111983794, LOC111999570, LOC112037504, LOC112038692, LOC112001623

The pathway described above is: palmitate biosynthesis III

Identifier: PWY-8279
Pathway class: Palmitate Biosynthesis
Linked pathways: an acetoacetyl-[acp] -> fatty acid biosynthesis initiation I
Evidence in the reference record: computational
